# Ribosome - Desulfovibrio aminophilus
KEGG pathway dami03010
Organism: Desulfovibrio aminophilus (Prokaryotes > Bacteria > Thermodesulfobacteriota > Desulfovibrio)
The steps and any description are KEGG's general ones. This genome's genes are matched to them by orthology.
Only part of this genome's gene assignments is listed here.
Class: Genetic Information Processing > Translation

Genes:
* rplK (ACEB74_16405): large subunit ribosomal protein L11 [K02867]
* rplN (ACEB74_16505): large subunit ribosomal protein L14 [K02874]
* rplX (ACEB74_16510): large subunit ribosomal protein L24 [K02895]
* rpmG (ACEB74_16385): large subunit ribosomal protein L33 [K02913]
* rpmJ (ACEB74_16565): large subunit ribosomal protein L36 [K02919]
* rplL (ACEB74_16420): large subunit ribosomal protein L7/L12 [K02935]
* rpsL (ACEB74_16435): small subunit ribosomal protein S12 [K02950]
* rpsR (ACEB74_03395): small subunit ribosomal protein S18 [K02963]
* rpsS (ACEB74_16475): small subunit ribosomal protein S19 [K02965]
* rpsC (ACEB74_16485): small subunit ribosomal protein S3 [K02982]
* rpsD (ACEB74_16580): small subunit ribosomal protein S4 [K02986]
* rpsE (ACEB74_16540): small subunit ribosomal protein S5 [K02988]
